AGORA2 Yersinia kristensenii Y231: Nucleotide interconversion
Organism: Yersinia kristensenii Y231
66 reactions and 43 genes.

1. 2,3-Cyclic UMP 3-nucleotidohydrolase, EC 3.1.4.16
   2,3-cyclic UMP(1-) + H2O → 3-UMP(2-) + H+  (cytosol)
   Genes: Yersinia_kristensenii_Y231__.RAST.CDS.1198 or Yersinia_kristensenii_Y231__.RAST.CDS.2086

2. 2,3-Cyclic CMP 3-nucleotidohydrolase, EC 3.1.4.16
   2,3-Cyclic CMP + H2O → 3-cmp + H+  (cytosol)
   Genes: Yersinia_kristensenii_Y231__.RAST.CDS.2086 or Yersinia_kristensenii_Y231__.RAST.CDS.1198

3. 2,3-Cyclic AMP 3-nucleotidohydrolase, EC 3.1.4.16
   2,3-Cyclic AMP + H2O → 3-AMP(2-) + H+  (cytosol)
   Genes: Yersinia_kristensenii_Y231__.RAST.CDS.2086 or Yersinia_kristensenii_Y231__.RAST.CDS.1198

4. 2,3-Cyclic GMP 3-nucleotidohydrolase, EC 3.1.4.16
   2,3-Cyclic GMP + H2O → 3-GMP + H+  (cytosol)
   Genes: Yersinia_kristensenii_Y231__.RAST.CDS.2086 or Yersinia_kristensenii_Y231__.RAST.CDS.1198

5. Adenylate Kinase, EC 2.7.4.3
   AMP + ATP ⇌ 2 ADP  (cytosol)
   Genes: Yersinia_kristensenii_Y231__.RAST.CDS.3838

6. adenylate kinase (Inorganic triphosphate), EC 2.7.4.3
   AMP + triphosphate(5-) ⇌ ADP + Diphosphate  (cytosol)
   Genes: Yersinia_kristensenii_Y231__.RAST.CDS.3838

7. Adenylate Cyclase, EC 4.6.1.1
   ATP → 3,5-cyclic AMP(1-) + Diphosphate  (cytosol)
   Genes: (Yersinia_kristensenii_Y231__.RAST.CDS.1138 or Yersinia_kristensenii_Y231__.RAST.CDS.2843 or Yersinia_kristensenii_Y231__.RAST.CDS.3182) or (Yersinia_kristensenii_Y231__.RAST.CDS.2843 or Yersinia_kristensenii_Y231__.RAST.CDS.1138 or Yersinia_kristensenii_Y231__.RAST.CDS.3182)

8. ADPribose Diphosphatase, EC 3.6.1.13
   ADPribose + H2O → AMP + 2 H+ + alpha-D-Ribose 5-phosphate  (cytosol)
   Genes: Yersinia_kristensenii_Y231__.RAST.CDS.3196

9. AMP nucleosidase, EC 3.2.2.4
   AMP + H2O → Adenine + alpha-D-Ribose 5-phosphate  (cytosol)
   Genes: Yersinia_kristensenii_Y231__.RAST.CDS.423

10. Purine-Nucleoside Phosphorylase (Adenosine), EC 2.4.2.1
   Adenosine + phosphate ⇌ Adenine + alpha-D-Ribose 1-phosphate  (cytosol)
   Genes: (Yersinia_kristensenii_Y231__.RAST.CDS.407 or Yersinia_kristensenii_Y231__.RAST.CDS.1936) or Yersinia_kristensenii_Y231__.RAST.CDS.962

11. Purine-Nucleoside Phosphorylase (Xanthosine), EC 2.4.2.-, 2.4.2.1
   phosphate + xanthosine ⇌ alpha-D-Ribose 1-phosphate + Xanthine  (cytosol)
   Genes: (Yersinia_kristensenii_Y231__.RAST.CDS.407 or Yersinia_kristensenii_Y231__.RAST.CDS.1936) or Yersinia_kristensenii_Y231__.RAST.CDS.962

12. Ap4A hydrolase, EC 3.6.1.41
   P(1),P(4)-bis(5-adenosyl) tetraphosphate(4-) + H2O → 2 ADP + 2 H+  (cytosol)
   Genes: Yersinia_kristensenii_Y231__.RAST.CDS.1886

13. 3, 5-Bisphosphate Nucleotidase, EC 3.1.3.7, 3.1.3.97
   H2O + adenosine 3,5-bismonophosphate(4-) → AMP + phosphate  (cytosol)
   Genes: Yersinia_kristensenii_Y231__.RAST.CDS.2085

14. ATPcytidine 5-Phosphotransferase, EC 2.7.1.213, 2.7.1.48
   ATP + Cytidine → ADP + CMP + H+  (cytosol)
   Genes: Yersinia_kristensenii_Y231__.RAST.CDS.1043

15. cytidine kinase (GTP), EC 2.7.1.213, 2.7.1.48
   Cytidine + GTP → CMP + GDP + H+  (cytosol)
   Genes: Yersinia_kristensenii_Y231__.RAST.CDS.1043

16. Cytidylate Kinase (CMP), EC 2.7.4.14, 2.7.4.25
   ATP + CMP ⇌ ADP + CDP  (cytosol)
   Genes: Yersinia_kristensenii_Y231__.RAST.CDS.4214

17. Nucleoside-Diphosphate Kinase (ATP:CDP), EC 2.7.4.6
   ATP + CDP ⇌ ADP + CTP  (cytosol)
   Genes: Yersinia_kristensenii_Y231__.RAST.CDS.1509

18. dCTP deaminase, EC 3.5.4.13
   CTP + H2O + H+ → Ammonium + UTP  (cytosol)
   Genes: Yersinia_kristensenii_Y231__.RAST.CDS.1042

19. CTP Synthase (NH3), EC 6.3.4.2
   ATP + Ammonium + UTP → ADP + CTP + 2 H+ + phosphate  (cytosol)
   Genes: Yersinia_kristensenii_Y231__.RAST.CDS.1766

20. ribonucleoside-triphosphate reductase (CTP), EC 1.17.4.2
   CTP + Reduced thioredoxin → dCTP + H2O + Oxidized thioredoxin  (cytosol)
   Genes: Yersinia_kristensenii_Y231__.RAST.CDS.2014

21. dCTP deaminase, EC 3.5.4.13
   dCTP + H2O + H+ → dUTP + Ammonium  (cytosol)
   Genes: Yersinia_kristensenii_Y231__.RAST.CDS.1042

22. Nucleoside-Diphosphate Kinase (ATP:dUDP), EC 2.7.4.6
   ATP + dUDP ⇌ ADP + dUTP  (cytosol)
   Genes: Yersinia_kristensenii_Y231__.RAST.CDS.1509

23. Nucleoside-Diphosphate Kinase (ATP:dCDP), EC 2.7.4.6
   ATP + dCDP ⇌ ADP + dCTP  (cytosol)
   Genes: Yersinia_kristensenii_Y231__.RAST.CDS.1509

24. UTPcytidine 5-phosphotransferase, EC 2.7.1.48
   Cytidine + UTP → CMP + H+ + UDP  (cytosol)
   Genes: Yersinia_kristensenii_Y231__.RAST.CDS.1043

25. Nucleoside-Diphosphate Kinase (ATP:UDP), EC 2.7.4.6
   ATP + UDP ⇌ ADP + UTP  (cytosol)
   Genes: Yersinia_kristensenii_Y231__.RAST.CDS.1509

26. ribonucleoside-triphosphate reductase (UTP), EC 1.17.4.2
   Reduced thioredoxin + UTP → dUTP + H2O + Oxidized thioredoxin  (cytosol)
   Genes: Yersinia_kristensenii_Y231__.RAST.CDS.2014

27. Ribonucleoside-Diphosphate Reductase (CDP), EC 1.17.4.1
   CDP + Reduced thioredoxin → dCDP + H2O + Oxidized thioredoxin  (cytosol)
   Genes: Yersinia_kristensenii_Y231__.RAST.CDS.4070 or (Yersinia_kristensenii_Y231__.RAST.CDS.1645 and Yersinia_kristensenii_Y231__.RAST.CDS.1644 and Yersinia_kristensenii_Y231__.RAST.CDS.1643) or Yersinia_kristensenii_Y231__.RAST.CDS.4071

28. Cytidylate Kinase (dCMP), EC 2.7.4.13, 2.7.4.14, 2.7.4.25
   ATP + dCMP ⇌ ADP + dCDP  (cytosol)
   Genes: Yersinia_kristensenii_Y231__.RAST.CDS.4214

29. Deoxyguanylate Kinase (dGMP:ATP), EC 2.7.4.12, 2.7.4.13, 2.7.4.8
   ATP + dGMP ⇌ ADP + dGDP  (cytosol)
   Genes: Yersinia_kristensenii_Y231__.RAST.CDS.2024 or Yersinia_kristensenii_Y231__.RAST.CDS.2654

30. Nucleoside-Diphosphate Kinase (ATP:dGDP), EC 2.7.4.6
   ATP + dGDP ⇌ ADP + dGTP  (cytosol)
   Genes: Yersinia_kristensenii_Y231__.RAST.CDS.1509

31. Deoxyuridine Kinase (ATP:Deoxyuridine), EC 2.7.1.145, 2.7.1.21
   ATP + Deoxyuridine → ADP + dUMP + H+  (cytosol)
   Genes: Yersinia_kristensenii_Y231__.RAST.CDS.589

32. Thymidylate Synthase, EC 2.1.1.45
   dUMP + 5,10-Methylenetetrahydrofolate → 7,8-Dihydrofolate + dTMP  (cytosol)
   Genes: Yersinia_kristensenii_Y231__.RAST.CDS.3588

33. DTMP Kinase, EC 2.7.4.12, 2.7.4.13, 2.7.4.9
   ATP + dTMP → ADP + dTDP  (cytosol)
   Genes: Yersinia_kristensenii_Y231__.RAST.CDS.92

34. Nucleoside-Diphosphate Kinase (ATP:dTDP), EC 2.7.4.6
   ATP + dTDP ⇌ ADP + dTTP  (cytosol)
   Genes: Yersinia_kristensenii_Y231__.RAST.CDS.1509

35. Deoxyuridine Phosphorylase, EC 2.4.2.1, 2.4.2.2, 2.4.2.3, 2.4.2.4
   Deoxyuridine + phosphate ⇌ 2-Deoxy-D-ribose 1-phosphate + uracil  (cytosol)
   Genes: Yersinia_kristensenii_Y231__.RAST.CDS.1936 or Yersinia_kristensenii_Y231__.RAST.CDS.407

36. guanosine-5-triphosphate,3-diphosphate diphosphatase, EC 3.6.1.40
   Guanosine 3-diphosphate 5-triphosphate + H2O → H+ + phosphate + Guanosine 3,5-bis(diphosphate)  (cytosol)
   Genes: Yersinia_kristensenii_Y231__.RAST.CDS.2821

37. guanosine-3,5-bis(diphosphate) 3-diphosphatase, EC 3.1.7.2
   H2O + Guanosine 3,5-bis(diphosphate) → GDP + Diphosphate  (cytosol)
   Genes: Yersinia_kristensenii_Y231__.RAST.CDS.2652 or Yersinia_kristensenii_Y231__.RAST.CDS.1769

38. Inosine hydrolase, EC 3.2.2.8
   H2O + Inosine → Hypoxanthine + D-ribose  (cytosol)
   Genes: Yersinia_kristensenii_Y231__.RAST.CDS.1258 or Yersinia_kristensenii_Y231__.RAST.CDS.3320

39. Nucleoside-Diphosphate Kinase (ATP:GDP), EC 2.7.4.6
   ATP + GDP ⇌ ADP + GTP  (cytosol)
   Genes: Yersinia_kristensenii_Y231__.RAST.CDS.1509

40. 5-Nucleotidase (dAMP), EC 3.1.3.5, 3.1.3.89
   dAMP(2-) + H2O → 2-deoxyadenosine + phosphate  (cytosol)
   Genes: Yersinia_kristensenii_Y231__.RAST.CDS.3852 or Yersinia_kristensenii_Y231__.RAST.CDS.1198

41. Deoxyadenosine Deaminase, EC 3.5.4.4
   2-deoxyadenosine + H2O + H+ → Deoxyinosine + Ammonium  (cytosol)
   Genes: Yersinia_kristensenii_Y231__.RAST.CDS.477

42. 5-Nucleotidase (AMP), EC 3.1.3.5
   AMP + H2O → Adenosine + phosphate  (cytosol)
   Genes: Yersinia_kristensenii_Y231__.RAST.CDS.1198 or Yersinia_kristensenii_Y231__.RAST.CDS.3852

43. 5-Nucleotidase (dGMP), EC 3.1.3.5, 3.1.3.89
   dGMP + H2O → Deoxyguanosine + phosphate  (cytosol)
   Genes: Yersinia_kristensenii_Y231__.RAST.CDS.3852 or Yersinia_kristensenii_Y231__.RAST.CDS.1198

44. Ribonucleoside-Diphosphate Reductase (ADP), EC 1.17.4.1
   ADP + Reduced thioredoxin → dADP + H2O + Oxidized thioredoxin  (cytosol)
   Genes: Yersinia_kristensenii_Y231__.RAST.CDS.4070 or (Yersinia_kristensenii_Y231__.RAST.CDS.1645 and Yersinia_kristensenii_Y231__.RAST.CDS.1644 and Yersinia_kristensenii_Y231__.RAST.CDS.1643) or Yersinia_kristensenii_Y231__.RAST.CDS.4071

45. guanylate kinase (GMPdATP), EC 2.7.4.8
   dATP + GMP ⇌ dADP + GDP  (cytosol)
   Genes: Yersinia_kristensenii_Y231__.RAST.CDS.2654 or Yersinia_kristensenii_Y231__.RAST.CDS.2024

46. Nucleoside-Diphosphate Kinase (ATP:dADP), EC 2.7.4.6
   ATP + dADP ⇌ ADP + dATP  (cytosol)
   Genes: Yersinia_kristensenii_Y231__.RAST.CDS.1509

47. ATP:AMP Phosphotransferase Ec:2.7.4.11
   ATP + dAMP(2-) ⇌ ADP + dADP  (cytosol)
   Genes: Yersinia_kristensenii_Y231__.RAST.CDS.3838

48. Ribonucleoside-Diphosphate Reductase (GDP), EC 1.17.4.1
   GDP + Reduced thioredoxin → dGDP + H2O + Oxidized thioredoxin  (cytosol)
   Genes: Yersinia_kristensenii_Y231__.RAST.CDS.4070 or (Yersinia_kristensenii_Y231__.RAST.CDS.1644 and Yersinia_kristensenii_Y231__.RAST.CDS.1645 and Yersinia_kristensenii_Y231__.RAST.CDS.1643) or Yersinia_kristensenii_Y231__.RAST.CDS.4071

49. Ribonucleoside-Diphosphate Reductase (UDP), EC 1.17.4.1
   Reduced thioredoxin + UDP → dUDP + H2O + Oxidized thioredoxin  (cytosol)
   Genes: Yersinia_kristensenii_Y231__.RAST.CDS.4070 or (Yersinia_kristensenii_Y231__.RAST.CDS.1645 and Yersinia_kristensenii_Y231__.RAST.CDS.1644 and Yersinia_kristensenii_Y231__.RAST.CDS.1643) or Yersinia_kristensenii_Y231__.RAST.CDS.4071

50. ribonucleoside-triphosphate reductase (ATP), EC 1.17.4.2
   ATP + Reduced thioredoxin → dATP + H2O + Oxidized thioredoxin  (cytosol)
   Genes: Yersinia_kristensenii_Y231__.RAST.CDS.2014

51. ribonucleoside-triphosphate reductase (GTP), EC 1.17.4.2
   GTP + Reduced thioredoxin → dGTP + H2O + Oxidized thioredoxin  (cytosol)
   Genes: Yersinia_kristensenii_Y231__.RAST.CDS.2014

52. Sulfate Adenylyltransferase, EC 2.7.7.4
   ATP + H+ + sulfate → 5-adenylyl sulfate(2-) + Diphosphate  (cytosol)
   Genes: Yersinia_kristensenii_Y231__.RAST.CDS.1750 or Yersinia_kristensenii_Y231__.RAST.CDS.1749

53. Adenylyl-Sulfate Kinase, EC 2.7.1.25
   5-adenylyl sulfate(2-) + ATP → ADP + H+ + Phosphoadenosine phosphosulfate  (cytosol)
   Genes: Yersinia_kristensenii_Y231__.RAST.CDS.1748

54. Thymidine Kinase (ATP:Thymidine), EC 2.7.1.145, 2.7.1.21
   ATP + Thymidine → ADP + dTMP + H+  (cytosol)
   Genes: Yersinia_kristensenii_Y231__.RAST.CDS.589

55. uridylate kinase (UMP), EC 2.7.4.22
   ATP + UMP → ADP + UDP  (cytosol)

56. Adenylosuccinate Synthase, EC 6.3.4.4
   L-aspartate + GTP + IMP → N6-(1,2-Dicarboxyethyl)-AMP + GDP + 2 H+ + phosphate  (cytosol)
   Genes: Yersinia_kristensenii_Y231__.RAST.CDS.2103

57. ITPcytidine 5-phosphotransferase, EC 2.7.4.14
   Cytidine + ITP(3-) → CMP + H+ + IDP(3-)  (cytosol)
   Genes: Yersinia_kristensenii_Y231__.RAST.CDS.4214

58. Nucleoside-Diphosphate Kinase (ATP:IDP), EC 2.7.4.6
   ATP + IDP(3-) ⇌ ADP + ITP(3-)  (cytosol)
   Genes: Yersinia_kristensenii_Y231__.RAST.CDS.1509

59. Guanylate Kinase (GMP:ATP), EC 2.7.4.8
   ATP + GMP ⇌ ADP + GDP  (cytosol)
   Genes: Yersinia_kristensenii_Y231__.RAST.CDS.2024 or Yersinia_kristensenii_Y231__.RAST.CDS.2654

60. GMP Reductase, EC 1.7.1.7
   GMP + 2 H+ + NADPH → IMP + NADP+ + Ammonium  (cytosol)
   Genes: Yersinia_kristensenii_Y231__.RAST.CDS.1829

61. IMP Dehydrogenase, EC 1.1.1.205
   H2O + IMP + NAD+ → H+ + NADH + Xanthosine 5-phosphate  (cytosol)
   Genes: Yersinia_kristensenii_Y231__.RAST.CDS.1497

62. 5-Nucleotidase (XMP), EC 3.1.3.5
   H2O + Xanthosine 5-phosphate → phosphate + xanthosine  (cytosol)
   Genes: Yersinia_kristensenii_Y231__.RAST.CDS.1198 or Yersinia_kristensenii_Y231__.RAST.CDS.3852

63. Xanthosine hydrolase, EC 3.2.2.8
   H2O + xanthosine → D-ribose + Xanthine  (cytosol)
   Genes: Yersinia_kristensenii_Y231__.RAST.CDS.1258 or Yersinia_kristensenii_Y231__.RAST.CDS.3320

64. Guanosine ribohydrolase, EC 3.2.2.1
   Guanosine + H2O → Guanine + D-ribose  (cytosol)
   Genes: Yersinia_kristensenii_Y231__.RAST.CDS.1258 or Yersinia_kristensenii_Y231__.RAST.CDS.3320

65. guanosine kinase, EC 2.7.1.73
   ATP + Guanosine → ADP + GMP + H+  (cytosol)
   Genes: Yersinia_kristensenii_Y231__.RAST.CDS.3849

66. 5-Nucleotidase (GMP), EC 3.1.3.5
   GMP + H2O → Guanosine + phosphate  (cytosol)
   Genes: Yersinia_kristensenii_Y231__.RAST.CDS.1198 or Yersinia_kristensenii_Y231__.RAST.CDS.3852

Genes: Yersinia_kristensenii_Y231__.RAST.CDS.1198, Yersinia_kristensenii_Y231__.RAST.CDS.2086, Yersinia_kristensenii_Y231__.RAST.CDS.3838, Yersinia_kristensenii_Y231__.RAST.CDS.1138, Yersinia_kristensenii_Y231__.RAST.CDS.2843, Yersinia_kristensenii_Y231__.RAST.CDS.3182, Yersinia_kristensenii_Y231__.RAST.CDS.3196, Yersinia_kristensenii_Y231__.RAST.CDS.1748, Yersinia_kristensenii_Y231__.RAST.CDS.2103, Yersinia_kristensenii_Y231__.RAST.CDS.423, Yersinia_kristensenii_Y231__.RAST.CDS.1886, Yersinia_kristensenii_Y231__.RAST.CDS.2085, Yersinia_kristensenii_Y231__.RAST.CDS.1766, Yersinia_kristensenii_Y231__.RAST.CDS.1043, Yersinia_kristensenii_Y231__.RAST.CDS.4214, Yersinia_kristensenii_Y231__.RAST.CDS.477, Yersinia_kristensenii_Y231__.RAST.CDS.1042, Yersinia_kristensenii_Y231__.RAST.CDS.2024, Yersinia_kristensenii_Y231__.RAST.CDS.2654, Yersinia_kristensenii_Y231__.RAST.CDS.92, Yersinia_kristensenii_Y231__.RAST.CDS.589, Yersinia_kristensenii_Y231__.RAST.CDS.1936, Yersinia_kristensenii_Y231__.RAST.CDS.407, Yersinia_kristensenii_Y231__.RAST.CDS.1829, Yersinia_kristensenii_Y231__.RAST.CDS.1258, Yersinia_kristensenii_Y231__.RAST.CDS.3320, Yersinia_kristensenii_Y231__.RAST.CDS.3849, Yersinia_kristensenii_Y231__.RAST.CDS.2821, Yersinia_kristensenii_Y231__.RAST.CDS.1497, Yersinia_kristensenii_Y231__.RAST.CDS.1509, Yersinia_kristensenii_Y231__.RAST.CDS.3852, Yersinia_kristensenii_Y231__.RAST.CDS.2652, Yersinia_kristensenii_Y231__.RAST.CDS.1769, Yersinia_kristensenii_Y231__.RAST.CDS.962, Yersinia_kristensenii_Y231__.RAST.CDS.4070, Yersinia_kristensenii_Y231__.RAST.CDS.1645, Yersinia_kristensenii_Y231__.RAST.CDS.1644, Yersinia_kristensenii_Y231__.RAST.CDS.1643, Yersinia_kristensenii_Y231__.RAST.CDS.4071, Yersinia_kristensenii_Y231__.RAST.CDS.2014, Yersinia_kristensenii_Y231__.RAST.CDS.1750, Yersinia_kristensenii_Y231__.RAST.CDS.1749, Yersinia_kristensenii_Y231__.RAST.CDS.3588